L-histidine degradation into L-glutamate in Luteimonas cucumeris

Class: Amino-acid degradation. Proteins placed by automatic annotation (unreviewed entries).

Sub-pathway: N-formimidoyl-L-glutamate from L-histidine
Step 2 of 3: urocanate hydratase (EC 4.2.1.49). Genes: hutU (IP90_02594, A0A562L009)
  4-imidazolone-5-propanoate = trans-urocanate + H2O [RHEA:13101]
Step 3 of 3: imidazolonepropionase (EC 3.5.2.7). Genes: hutI (IP90_02587, A0A562KZZ7)
  4-imidazolone-5-propanoate + H2O = N-formimidoyl-L-glutamate [RHEA:23660]
